A KEGG organism pathway
Organism: Bradyrhizobium ottawaense (Prokaryotes > Bacteria > Alphaproteobacteria > Bradyrhizobium)
Genes are placed on KEGG's reference pathway by orthology. The organism may not use every step.

## Reaction sequence 1
1) Propanoyl-CoA => (S)-Methylmalonyl-CoA. ATP + Propanoyl-CoA + HCO3- <=> ADP + Orthophosphate + (S)-Methylmalonyl-CoA (R01859, EC 6.4.1.3). Catalysed by propionyl-CoA carboxylase alpha subunit: CIT37_06815, CIT37_28000; propionyl-CoA carboxylase beta subunit: CIT37_06820, CIT37_27545.
2) (S)-Methylmalonyl-CoA <=> (R)-Methylmalonyl-CoA. (R)-Methylmalonyl-CoA <=> (S)-Methylmalonyl-CoA (R02765, EC 5.1.99.1). Catalysed by methylmalonyl-CoA/ethylmalonyl-CoA epimerase: mce (CIT37_29670).
3) (R)-Methylmalonyl-CoA <=> Succinyl-CoA (R00833, EC 5.4.99.2). Catalysed by methylmalonyl-CoA mutase: scpA (CIT37_06805), CIT37_06810, CIT37_38310, scpA (CIT37_38320).

## Further reactions
* Propenoyl-CoA <=> 3-Hydroxypropionyl-CoA. 3-Hydroxypropionyl-CoA <=> Propenoyl-CoA + H2O (R03045, EC 4.2.1.17). Catalysed by enoyl-CoA hydratase: CIT37_38410; 3-hydroxyacyl-CoA dehydrogenase / enoyl-CoA hydratase / 3-hydroxybutyryl-CoA epimerase: CIT37_15900, CIT37_00490.
* 3-Oxopropanoate => Acetyl-CoA. 3-Oxopropanoate + CoA + NAD+ <=> Acetyl-CoA + CO2 + NADH + H+ (R00705, EC 1.2.1.18, 1.2.1.27). Catalysed by malonate-semialdehyde dehydrogenase (acetylating) / methylmalonate-semialdehyde dehydrogenase: CIT37_34215.
* 3-Oxopropanoate => Acetyl-CoA. 3-Oxopropanoate + CoA + NADP+ <=> Acetyl-CoA + CO2 + NADPH + H+ (R00706, EC 1.2.1.18). Catalysed by malonate-semialdehyde dehydrogenase (acetylating) / methylmalonate-semialdehyde dehydrogenase: CIT37_34215.
* Propanoyl-CoA <=> Propionyladenylate. Propionyladenylate + CoA <=> AMP + Propanoyl-CoA (R00926, EC 6.2.1.1, 6.2.1.17). Catalysed by acetyl-CoA synthetase: acs (CIT37_11545), CIT37_18395, CIT37_34195; propionyl-CoA synthetase: CIT37_07505.
* Propionyladenylate <=> Propanoate. ATP + Propanoate <=> Diphosphate + Propionyladenylate (R01354, EC 6.2.1.1, 6.2.1.17). Catalysed by acetyl-CoA synthetase: acs, CIT37_18395, CIT37_34195; propionyl-CoA synthetase: CIT37_07505.
* Propanoate <=> Propanoyl-CoA. ATP + Propanoate + CoA <=> ADP + Orthophosphate + Propanoyl-CoA (R00920, EC 6.2.1.13). Catalysed by acetate---CoA ligase (ADP-forming): CIT37_14100, CIT37_08260.
* Propanoyl phosphate <=> Propanoyl-CoA. Propanoyl-CoA + Orthophosphate <=> Propanoyl phosphate + CoA (R00921, EC 2.3.1.8). Catalysed by phosphate acetyltransferase: CIT37_31515.
* Enzyme N6-(dihydrolipoyl)lysine => Enzyme N6-(lipoyl)lysine. Enzyme N6-(dihydrolipoyl)lysine + NAD+ <=> Enzyme N6-(lipoyl)lysine + NADH + H+ (R07618, EC 1.8.1.4). Catalysed by dihydrolipoyl dehydrogenase: lpdA (CIT37_06825), lpdA (CIT37_12205), lpdA (CIT37_30280), lpdA (CIT37_35895).
* Propanoate <=> Propanoyl-CoA. Acetyl-CoA + Propanoate <=> Acetate + Propanoyl-CoA (R00928, EC 2.8.3.1). Catalysed by propionate CoA-transferase: CIT37_09900.
* Propanoate <=> Propanoyl phosphate. ATP + Propanoate <=> ADP + Propanoyl phosphate (R01353, EC 2.7.2.1). Catalysed by acetate kinase: CIT37_41140.
* Propenoyl-CoA => Propanoyl-CoA. Propanoyl-CoA + NADP+ <=> Propenoyl-CoA + NADPH + H+ (R00919, EC 1.3.1.-). Catalysed by acrylyl-CoA reductase (NADPH): CIT37_40985.
* 3-Oxopropanoate <=> beta-Alanine. L-Alanine + 3-Oxopropanoate <=> Pyruvate + beta-Alanine (R00907, EC 2.6.1.18). Catalysed by beta-alanine--pyruvate transaminase: CIT37_01815.
* Acetyl-CoA => Malonyl-CoA. ATP + Acetyl-CoA + HCO3- <=> ADP + Orthophosphate + Malonyl-CoA (R00742, EC 6.4.1.2). Catalysed by acetyl-CoA carboxylase, biotin carboxylase subunit: accC (CIT37_32645); acetyl-CoA carboxylase carboxyl transferase subunit alpha: CIT37_13825; acetyl-CoA carboxylase carboxyl transferase subunit beta: accD (CIT37_10525); acetyl-CoA carboxylase biotin carboxyl carrier protein: accB (CIT37_32640).
* Malonyl-CoA => Acetyl-CoA. Malonyl-CoA <=> Acetyl-CoA + CO2 (R00233, EC 4.1.1.9). Catalysed by malonyl-CoA decarboxylase: CIT37_20990.
* (S)-Methylmalonate semialdehyde => Propanoyl-CoA. (S)-Methylmalonate semialdehyde + CoA + NAD+ <=> Propanoyl-CoA + CO2 + NADH + H+ (R00935, EC 1.2.1.27). Catalysed by malonate-semialdehyde dehydrogenase (acetylating) / methylmalonate-semialdehyde dehydrogenase: CIT37_34215.
* Succinate <=> Succinyl-CoA. ATP + Succinate + CoA <=> ADP + Orthophosphate + Succinyl-CoA (R00405, EC 6.2.1.5). Catalysed by succinyl-CoA synthetase alpha subunit: sucD (CIT37_12185); succinyl-CoA synthetase beta subunit: sucC (CIT37_12175).
* (S)-Lactate <=> Lactoyl-CoA. Lactoyl-CoA + Propanoate <=> (S)-Lactate + Propanoyl-CoA (R01449, EC 2.8.3.1). Catalysed by propionate CoA-transferase: CIT37_09900.

Name of this pathway: Propanoate metabolism - Bradyrhizobium ottawaense
KEGG pathway bot00640
Class: Metabolism > Carbohydrate metabolism

## Modules complete in this genome
* Propanoyl-CoA metabolism, propanoyl-CoA => succinyl-CoA (M00741)
